Fatty acid degradation - Hoyosella subflava
KEGG pathway asd00071
Organism: Hoyosella subflava (Prokaryotes > Bacteria > Actinomycetota > Hoyosella)
Projected from a reference pathway through KEGG orthologs, so not all of it need apply to this organism.
Class: Metabolism > Lipid metabolism

beta-Oxidation (module M00087, complete in this genome):
1. Palmitoyl-CoA => trans-Hexadec-2-enoyl-CoA. Palmitoyl-CoA + FAD <=> trans-Hexadec-2-enoyl-CoA + FADH2 (R01279, EC 1.3.3.6, 1.3.8.7, 1.3.8.8). Catalysed by acyl-CoA oxidase: AS9A_0357; acyl-CoA dehydrogenase: AS9A_0262, AS9A_0439, AS9A_0761, AS9A_1680, AS9A_2951, AS9A_3047, AS9A_3730, AS9A_4405; long-chain-acyl-CoA dehydrogenase: AS9A_0723, AS9A_0796.
2. trans-Hexadec-2-enoyl-CoA <=> (S)-3-Hydroxyhexadecanoyl-CoA. (S)-3-Hydroxyhexadecanoyl-CoA <=> trans-Hexadec-2-enoyl-CoA + H2O (R04738, EC 4.2.1.17). Catalysed by enoyl-CoA hydratase: AS9A_2603, AS9A_3231; 3-hydroxyacyl-CoA dehydrogenase / enoyl-CoA hydratase / 3-hydroxybutyryl-CoA epimerase: fadB (AS9A_0799), fadB2 (AS9A_2650).
3. (S)-3-Hydroxyhexadecanoyl-CoA <=> 3-Oxopalmitoyl-CoA. (S)-3-Hydroxyhexadecanoyl-CoA + NAD+ <=> 3-Oxopalmitoyl-CoA + NADH + H+ (R04737, EC 1.1.1.35). Catalysed by 3-hydroxyacyl-CoA dehydrogenase / enoyl-CoA hydratase / 3-hydroxybutyryl-CoA epimerase: fadB, fadB2.
4. 3-Oxopalmitoyl-CoA <=> Tetradecanoyl-CoA + Acetyl-CoA. Tetradecanoyl-CoA + Acetyl-CoA <=> CoA + 3-Oxopalmitoyl-CoA (R03991, EC 2.3.1.16). Catalysed by acetyl-CoA acyltransferase: AS9A_0934, AS9A_0948, AS9A_0964, AS9A_2201, AS9A_4001.
5. Tetradecanoyl-CoA => trans-Tetradec-2-enoyl-CoA. Tetradecanoyl-CoA + FAD <=> trans-Tetradec-2-enoyl-CoA + FADH2 (R03990, EC 1.3.3.6, 1.3.8.7, 1.3.8.8). Catalysed by acyl-CoA oxidase: AS9A_0357; acyl-CoA dehydrogenase: AS9A_0262, AS9A_0439, AS9A_0761, AS9A_1680, AS9A_2951, AS9A_3047, AS9A_3730, AS9A_4405; long-chain-acyl-CoA dehydrogenase: AS9A_0723, AS9A_0796.
6. trans-Tetradec-2-enoyl-CoA <=> (S)-3-Hydroxytetradecanoyl-CoA. (S)-3-Hydroxytetradecanoyl-CoA <=> trans-Tetradec-2-enoyl-CoA + H2O (R04740, EC 4.2.1.17). Catalysed by enoyl-CoA hydratase: AS9A_2603, AS9A_3231; 3-hydroxyacyl-CoA dehydrogenase / enoyl-CoA hydratase / 3-hydroxybutyryl-CoA epimerase: fadB, fadB2.
7. (S)-3-Hydroxytetradecanoyl-CoA <=> 3-Oxotetradecanoyl-CoA. (S)-3-Hydroxytetradecanoyl-CoA + NAD+ <=> 3-Oxotetradecanoyl-CoA + NADH (R04739, EC 1.1.1.35). Catalysed by 3-hydroxyacyl-CoA dehydrogenase / enoyl-CoA hydratase / 3-hydroxybutyryl-CoA epimerase: fadB, fadB2.
8. 3-Oxotetradecanoyl-CoA <=> Lauroyl-CoA + Acetyl-CoA. Lauroyl-CoA + Acetyl-CoA <=> CoA + 3-Oxotetradecanoyl-CoA (R03858, EC 2.3.1.16). Catalysed by acetyl-CoA acyltransferase: AS9A_0934, AS9A_0948, AS9A_0964, AS9A_2201, AS9A_4001.
9. Lauroyl-CoA => 2-trans-Dodecenoyl-CoA. Lauroyl-CoA + FAD <=> 2-trans-Dodecenoyl-CoA + FADH2 (R03857, EC 1.3.3.6, 1.3.8.7, 1.3.8.8). Catalysed by acyl-CoA oxidase: AS9A_0357; acyl-CoA dehydrogenase: AS9A_0262, AS9A_0439, AS9A_0761, AS9A_1680, AS9A_2951, AS9A_3047, AS9A_3730, AS9A_4405; long-chain-acyl-CoA dehydrogenase: AS9A_0723, AS9A_0796.
10. 2-trans-Dodecenoyl-CoA <=> (S)-3-Hydroxydodecanoyl-CoA. (S)-3-Hydroxydodecanoyl-CoA <=> 2-trans-Dodecenoyl-CoA + H2O (R04170, EC 4.2.1.17). Catalysed by enoyl-CoA hydratase: AS9A_2603, AS9A_3231; 3-hydroxyacyl-CoA dehydrogenase / enoyl-CoA hydratase / 3-hydroxybutyryl-CoA epimerase: fadB, fadB2.
11. (S)-3-Hydroxydodecanoyl-CoA <=> 3-Oxododecanoyl-CoA. (S)-3-Hydroxydodecanoyl-CoA + NAD+ <=> 3-Oxododecanoyl-CoA + NADH + H+ (R04741, EC 1.1.1.35). Catalysed by 3-hydroxyacyl-CoA dehydrogenase / enoyl-CoA hydratase / 3-hydroxybutyryl-CoA epimerase: fadB, fadB2.
12. 3-Oxododecanoyl-CoA <=> Decanoyl-CoA + Acetyl-CoA. Decanoyl-CoA + Acetyl-CoA <=> CoA + 3-Oxododecanoyl-CoA (R04742, EC 2.3.1.16). Catalysed by acetyl-CoA acyltransferase: AS9A_0934, AS9A_0948, AS9A_0964, AS9A_2201, AS9A_4001.
13. Decanoyl-CoA => trans-Dec-2-enoyl-CoA. Decanoyl-CoA + FAD <=> trans-Dec-2-enoyl-CoA + FADH2 (R04754, EC 1.3.3.6, 1.3.8.7, 1.3.8.8). Catalysed by acyl-CoA oxidase: AS9A_0357; acyl-CoA dehydrogenase: AS9A_0262, AS9A_0439, AS9A_0761, AS9A_1680, AS9A_2951, AS9A_3047, AS9A_3730, AS9A_4405; long-chain-acyl-CoA dehydrogenase: AS9A_0723, AS9A_0796.
14. trans-Dec-2-enoyl-CoA <=> (S)-Hydroxydecanoyl-CoA. (S)-Hydroxydecanoyl-CoA <=> trans-Dec-2-enoyl-CoA + H2O (R04744, EC 4.2.1.17). Catalysed by enoyl-CoA hydratase: AS9A_2603, AS9A_3231; 3-hydroxyacyl-CoA dehydrogenase / enoyl-CoA hydratase / 3-hydroxybutyryl-CoA epimerase: fadB, fadB2.
15. (S)-Hydroxydecanoyl-CoA <=> 3-Oxodecanoyl-CoA. Reaction R04743. No gene is listed for this step.
16. 3-Oxodecanoyl-CoA <=> Octanoyl-CoA + Acetyl-CoA. Octanoyl-CoA + Acetyl-CoA <=> CoA + 3-Oxodecanoyl-CoA (R03778, EC 2.3.1.16). Catalysed by acetyl-CoA acyltransferase: AS9A_0934, AS9A_0948, AS9A_0964, AS9A_2201, AS9A_4001.
17. Octanoyl-CoA => trans-Oct-2-enoyl-CoA. Octanoyl-CoA + FAD <=> trans-Oct-2-enoyl-CoA + FADH2 (R03777, EC 1.3.3.6, 1.3.8.7, 1.3.8.8). Catalysed by acyl-CoA oxidase: AS9A_0357; acyl-CoA dehydrogenase: AS9A_0262, AS9A_0439, AS9A_0761, AS9A_1680, AS9A_2951, AS9A_3047, AS9A_3730, AS9A_4405; long-chain-acyl-CoA dehydrogenase: AS9A_0723, AS9A_0796.
18. trans-Oct-2-enoyl-CoA <=> (S)-3-Hydroxyoctanoyl-CoA. (S)-3-Hydroxyoctanoyl-CoA <=> trans-Oct-2-enoyl-CoA + H2O (R04746, EC 4.2.1.17). Catalysed by enoyl-CoA hydratase: AS9A_2603, AS9A_3231; 3-hydroxyacyl-CoA dehydrogenase / enoyl-CoA hydratase / 3-hydroxybutyryl-CoA epimerase: fadB, fadB2.
19. (S)-3-Hydroxyoctanoyl-CoA <=> 3-Oxooctanoyl-CoA. (S)-3-Hydroxyoctanoyl-CoA + NAD+ <=> 3-Oxooctanoyl-CoA + NADH + H+ (R04745, EC 1.1.1.35). Catalysed by 3-hydroxyacyl-CoA dehydrogenase / enoyl-CoA hydratase / 3-hydroxybutyryl-CoA epimerase: fadB, fadB2.
20. 3-Oxooctanoyl-CoA <=> Hexanoyl-CoA + Acetyl-CoA. Hexanoyl-CoA + Acetyl-CoA <=> CoA + 3-Oxooctanoyl-CoA (R04747, EC 2.3.1.16). Catalysed by acetyl-CoA acyltransferase: AS9A_0934, AS9A_0948, AS9A_0964, AS9A_2201, AS9A_4001.
21. Hexanoyl-CoA => trans-Hex-2-enoyl-CoA. Hexanoyl-CoA + FAD <=> trans-Hex-2-enoyl-CoA + FADH2 (R04751, EC 1.3.3.6, 1.3.8.7, 1.3.8.8). Catalysed by acyl-CoA oxidase: AS9A_0357; acyl-CoA dehydrogenase: AS9A_0262, AS9A_0439, AS9A_0761, AS9A_1680, AS9A_2951, AS9A_3047, AS9A_3730, AS9A_4405; long-chain-acyl-CoA dehydrogenase: AS9A_0723, AS9A_0796.
22. trans-Hex-2-enoyl-CoA <=> (S)-Hydroxyhexanoyl-CoA. (S)-Hydroxyhexanoyl-CoA <=> trans-Hex-2-enoyl-CoA + H2O (R04749, EC 4.2.1.17). Catalysed by enoyl-CoA hydratase: AS9A_2603, AS9A_3231; 3-hydroxyacyl-CoA dehydrogenase / enoyl-CoA hydratase / 3-hydroxybutyryl-CoA epimerase: fadB, fadB2.
23. (S)-Hydroxyhexanoyl-CoA <=> 3-Oxohexanoyl-CoA. (S)-Hydroxyhexanoyl-CoA + NAD+ <=> 3-Oxohexanoyl-CoA + NADH + H+ (R04748, EC 1.1.1.35). Catalysed by 3-hydroxyacyl-CoA dehydrogenase / enoyl-CoA hydratase / 3-hydroxybutyryl-CoA epimerase: fadB, fadB2.
24. 3-Oxohexanoyl-CoA <=> Butanoyl-CoA + Acetyl-CoA. Acetyl-CoA + Butanoyl-CoA <=> CoA + 3-Oxohexanoyl-CoA (R01177, EC 2.3.1.16, 2.3.1.9). Catalysed by acetyl-CoA C-acetyltransferase: AS9A_0436, AS9A_0798, AS9A_0935, AS9A_0984, AS9A_1734, AS9A_2482, AS9A_2651, AS9A_3238, AS9A_3447, fadA (AS9A_4111), AS9A_0948, AS9A_0964, AS9A_2201; acetyl-CoA acyltransferase: AS9A_0934, AS9A_0948, AS9A_0964, AS9A_2201, AS9A_4001.
25. Butanoyl-CoA => Crotonoyl-CoA. Butanoyl-CoA + FAD <=> FADH2 + Crotonoyl-CoA (R01175, EC 1.3.3.6, 1.3.8.7). Catalysed by acyl-CoA oxidase: AS9A_0357; acyl-CoA dehydrogenase: AS9A_0262, AS9A_0439, AS9A_0761, AS9A_1680, AS9A_2951, AS9A_3047, AS9A_3730, AS9A_4405.
26. Crotonoyl-CoA <=> (S)-3-Hydroxybutanoyl-CoA. (S)-3-Hydroxybutanoyl-CoA <=> Crotonoyl-CoA + H2O (R03026, EC 4.2.1.17). Catalysed by enoyl-CoA hydratase: AS9A_2603, AS9A_3231; 3-hydroxyacyl-CoA dehydrogenase / enoyl-CoA hydratase / 3-hydroxybutyryl-CoA epimerase: fadB, fadB2.
27. (S)-3-Hydroxybutanoyl-CoA <=> Acetoacetyl-CoA. (S)-3-Hydroxybutanoyl-CoA + NAD+ <=> Acetoacetyl-CoA + NADH + H+ (R01975, EC 1.1.1.35). Catalysed by 3-hydroxyacyl-CoA dehydrogenase / enoyl-CoA hydratase / 3-hydroxybutyryl-CoA epimerase: fadB, fadB2.
28. Acetoacetyl-CoA <=> Acetyl-CoA. 2 Acetyl-CoA <=> CoA + Acetoacetyl-CoA (R00238, EC 2.3.1.16, 2.3.1.9). Catalysed by acetyl-CoA C-acetyltransferase: AS9A_0436, AS9A_0798, AS9A_0935, AS9A_0984, AS9A_1734, AS9A_2482, AS9A_2651, AS9A_3238, AS9A_3447, fadA, AS9A_0948, AS9A_0964, AS9A_2201; acetyl-CoA acyltransferase: AS9A_0934, AS9A_0948, AS9A_0964, AS9A_2201, AS9A_4001.

Further reactions:
- Hexadecanoic acid <=> Palmitoyl-CoA. ATP + Hexadecanoic acid + CoA <=> AMP + Palmitoyl-CoA + Diphosphate (R01280, EC 6.2.1.3). Catalysed by long-chain-fatty-acid---CoA ligase: AS9A_0774, AS9A_1292, AS9A_2193, AS9A_2382, AS9A_2862, fadD1 (AS9A_3171), AS9A_3933, AS9A_3957, AS9A_4457.
- (S)-3-Hydroxybutanoyl-CoA <=> (R)-3-Hydroxybutanoyl-CoA (R03276, EC 5.1.2.3). Catalysed by 3-hydroxyacyl-CoA dehydrogenase / enoyl-CoA hydratase / 3-hydroxybutyryl-CoA epimerase: fadB, fadB2.
- Glutaryl-CoA => Crotonoyl-CoA. Glutaryl-CoA + FAD <=> FADH2 + Crotonoyl-CoA + CO2 (R02487, EC 1.3.8.6). Catalysed by glutaryl-CoA dehydrogenase: AS9A_2742, gcdH (AS9A_3438).
- Primary alcohol <=> Aldehyde. Primary alcohol + NAD+ <=> Aldehyde + NADH + H+ (R00623, EC 1.1.1.1). Catalysed by alcohol dehydrogenase, propanol-preferring: AS9A_2114, AS9A_3652.
- Aldehyde <=> Fatty acid. Aldehyde + NAD+ + H2O <=> Fatty acid + NADH + H+ (R00631, EC 1.2.1.3). Catalysed by aldehyde dehydrogenase (NAD+): AS9A_0791, AS9A_0993, AS9A_2267.
- Fatty acid => omega-Hydroxy fatty acid. Fatty acid + Oxygen + 2 Reduced rubredoxin + 2 H+ <=> omega-Hydroxy fatty acid + 2 Oxidized rubredoxin + H2O (R01347, EC 1.14.15.3). Catalysed by alkane 1-monooxygenase: AS9A_2113, AS9A_2121, AS9A_3799.
- Oxidized rubredoxin => Reduced rubredoxin. 2 Reduced rubredoxin + NAD+ + H+ <=> 2 Oxidized rubredoxin + NADH (R02000, EC 1.18.1.3). Catalysed by 3-phenylpropionate/trans-cinnamate dioxygenase ferredoxin reductase component: AS9A_2814, rubB (AS9A_3796), AS9A_3939, AS9A_4288.
- Reduced rubredoxin + Alkane => Primary alcohol + Oxidized rubredoxin. Alkane + 2 Reduced rubredoxin + Oxygen + 2 H+ <=> 2 Oxidized rubredoxin + Primary alcohol + H2O (R02281, EC 1.14.15.3). Catalysed by alkane 1-monooxygenase: AS9A_2113, AS9A_2121, AS9A_3799.

Compounds on the reference map, across all species:
CoA; Acetyl-CoA; Aldehyde; Butanoyl-CoA; Palmitoyl-CoA; Fatty acid; Primary alcohol; Acyl-carrier protein; Hexadecanoic acid; Acetoacetyl-CoA; Reduced rubredoxin; Oxidized rubredoxin; Glutarate; Hexadecanal; Glutaryl-CoA; Long-chain fatty acid; 1-Hexadecanol; Crotonoyl-CoA; (S)-3-Hydroxybutanoyl-CoA; Alkane; Lauroyl-CoA; Octanoyl-CoA; Tetradecanoyl-CoA; L-Palmitoylcarnitine; 2-trans-Dodecenoyl-CoA; omega-Hydroxy fatty acid; (R)-3-Hydroxybutanoyl-CoA; alpha-Hydroxy fatty acid; (S)-3-Hydroxyhexadecanoyl-CoA; 3-Oxopalmitoyl-CoA; (S)-3-Hydroxytetradecanoyl-CoA; 3-Oxotetradecanoyl-CoA; (S)-3-Hydroxydodecanoyl-CoA; 3-Oxododecanoyl-CoA; (S)-Hydroxydecanoyl-CoA; 3-Oxodecanoyl-CoA; (S)-3-Hydroxyoctanoyl-CoA; 3-Oxooctanoyl-CoA; (S)-Hydroxyhexanoyl-CoA; 3-Oxohexanoyl-CoA; Hexanoyl-CoA; trans-Hex-2-enoyl-CoA; trans-Hexadec-2-enoyl-CoA; trans-Tetradec-2-enoyl-CoA; Decanoyl-CoA; trans-Dec-2-enoyl-CoA; trans-Oct-2-enoyl-CoA; trans,cis-Lauro-2,6-dienoyl-CoA; cis,cis-3,6-Dodecadienoyl-CoA; Long-chain acyl-[acyl-carrier protein]

Modules complete in this genome:
- beta-Oxidation, acyl-CoA synthesis (M00086)
- beta-Oxidation (M00087)

Related pathways:
- Citrate cycle (TCA cycle); Fatty acid biosynthesis; Glycerolipid metabolism; Glyoxylate and dicarboxylate metabolism; Butanoate metabolism
